Organism: Granulicella mallensis MP5ACTX8. Proteins placed by automatic annotation (unreviewed entries).

Sub-pathway: 2-hydroxy-3-oxobutyl phosphate from D-ribulose 5-phosphate
Step 1 of 1: 3,4-dihydroxy-2-butanone-4-phosphate synthase (EC 4.1.99.12). Genes: ribB (AciX8_2387, G8NX90)
  D-ribulose 5-phosphate = (2S)-2-hydroxy-3-oxobutyl phosphate + formate + H(+) [RHEA:18457]

Sub-pathway: 5-amino-6-(D-ribitylamino)uracil from GTP
Step 1 of 4: GTP cyclohydrolase II (EC 3.5.4.25). Genes: ribA (AciX8_1559, G8P1S5)
  GTP + 4 H2O = 2,5-diamino-6-hydroxy-4-(5-phosphoribosylamino)-pyrimidine + formate + 2 phosphate + 3 H(+) [RHEA:23704]
Step 2 of 4: diaminohydroxyphosphoribosylaminopyrimidine deaminase (EC 3.5.4.26); 5-amino-6-(5-phosphoribosylamino)uracil reductase (EC 1.1.1.193). Genes: AciX8_1201 (G8NX17)
  2,5-diamino-6-hydroxy-4-(5-phosphoribosylamino)-pyrimidine + H2O + H(+) = 5-amino-6-(5-phospho-D-ribosylamino)uracil + NH4(+) [RHEA:21868]
  5-amino-6-(5-phospho-D-ribitylamino)uracil + NADP(+) = 5-amino-6-(5-phospho-D-ribosylamino)uracil + NADPH + H(+) [RHEA:17845]

Sub-pathway: riboflavin from 2-hydroxy-3-oxobutyl phosphate and 5-amino-6-(D-ribitylamino)uracil
Step 1 of 2: 6,7-dimethyl-8-ribityllumazine synthase (EC 2.5.1.78). Genes: ribH (AciX8_0563, G8NQ57)
  (2S)-2-hydroxy-3-oxobutyl phosphate + 5-amino-6-(D-ribitylamino)uracil = 6,7-dimethyl-8-(1-D-ribityl)lumazine + phosphate + 2 H2O + H(+) [RHEA:26152]

Pathway: riboflavin biosynthesis (cofactor biosynthesis) in Granulicella mallensis MP5ACTX8.
